Clusters of the STRING functional association network
Organism: Roseomonas mucosa

Mixed, incl. Acyltransferase family, and Serralysin-like metalloprotease, C-terminal: ONH85107.1 (Hypothetical protein); ONH85153.1 (Hypothetical protein); ONH85200.1 (Hypothetical protein); ONH84881.1 (Acyltransferase); ONH84882.1 (Hypothetical protein); ONH84883.1 (Hypothetical protein); ONH84801.1 (Hypothetical protein); ONH84825.1 (Hypothetical protein); ONH84693.1 (Hypothetical protein); ONH84713.1 (Hypothetical protein); ONH84738.1 (Hypothetical protein); ONH84584.1 (Hypothetical protein); ONH84406.1 (Hypothetical protein); ONH84279.1 (Hypothetical protein); ONH84328.1 (Hypothetical protein); ONH83959.1 (Hypothetical protein); ONH83999.1 (Hypothetical protein); ONH83917.1 (Hypothetical protein); ONH83918.1 (Hypothetical protein); ONH83919.1 (Hypothetical protein); ONH83925.1 (Hypothetical protein); ONH83926.1 (Hypothetical protein); ONH83809.1 (Hypothetical protein); ONH83344.1 (Hypothetical protein); ONH83250.1 (Hypothetical protein); ONH83209.1 (Hypothetical protein); ONH83219.1 (Hypothetical protein); ONH82946.1 (Hypothetical protein); ONH82748.1 (FUSC family protein); ONH82653.1 (Hypothetical protein); ONH82600.1 (Hypothetical protein); ONH82523.1 (Hypothetical protein); ONH82528.1 (Hypothetical protein); ONH82437.1 (Hypothetical protein); ONH82306.1 (Hypothetical protein); ONH82309.1 (Hypothetical protein); ONH82282.1 (Hypothetical protein); ONH82052.1 (Hypothetical protein); ONH81849.1 (Hypothetical protein); ONH81425.1 (Hypothetical protein)
Mostly uncharacterized, incl. Serralysin-like metalloprotease, C-terminal, and Domain of unknown function DUF4214: ONH85107.1 (Hypothetical protein); ONH85153.1 (Hypothetical protein); ONH84882.1 (Hypothetical protein); ONH84883.1 (Hypothetical protein); ONH84801.1 (Hypothetical protein); ONH84825.1 (Hypothetical protein); ONH84693.1 (Hypothetical protein); ONH84713.1 (Hypothetical protein); ONH84738.1 (Hypothetical protein); ONH84406.1 (Hypothetical protein); ONH84279.1 (Hypothetical protein); ONH84328.1 (Hypothetical protein); ONH83959.1 (Hypothetical protein); ONH83999.1 (Hypothetical protein); ONH83917.1 (Hypothetical protein); ONH83918.1 (Hypothetical protein); ONH83919.1 (Hypothetical protein); ONH83925.1 (Hypothetical protein); ONH83926.1 (Hypothetical protein); ONH83809.1 (Hypothetical protein); ONH83344.1 (Hypothetical protein); ONH83250.1 (Hypothetical protein); ONH83209.1 (Hypothetical protein); ONH83219.1 (Hypothetical protein); ONH82946.1 (Hypothetical protein); ONH82653.1 (Hypothetical protein); ONH82523.1 (Hypothetical protein); ONH82528.1 (Hypothetical protein); ONH82437.1 (Hypothetical protein); ONH82282.1 (Hypothetical protein); ONH82052.1 (Hypothetical protein); ONH81425.1 (Hypothetical protein)
Mixed, incl. Domain of unknown function DUF4214, and Glycosyltransferase family 87: ONH84882.1 (Hypothetical protein); ONH84883.1 (Hypothetical protein); ONH84801.1 (Hypothetical protein); ONH84825.1 (Hypothetical protein); ONH84693.1 (Hypothetical protein); ONH84713.1 (Hypothetical protein); ONH84279.1 (Hypothetical protein); ONH84328.1 (Hypothetical protein); ONH83959.1 (Hypothetical protein); ONH83999.1 (Hypothetical protein); ONH83917.1 (Hypothetical protein); ONH83918.1 (Hypothetical protein); ONH83919.1 (Hypothetical protein); ONH83925.1 (Hypothetical protein); ONH83926.1 (Hypothetical protein); ONH83809.1 (Hypothetical protein); ONH83250.1 (Hypothetical protein); ONH83209.1 (Hypothetical protein); ONH83219.1 (Hypothetical protein); ONH82946.1 (Hypothetical protein); ONH82653.1 (Hypothetical protein); ONH82523.1 (Hypothetical protein); ONH82437.1 (Hypothetical protein); ONH82282.1 (Hypothetical protein)
Mixed, incl. Domain of unknown function DUF4214, and Glycosyltransferase family 87: ONH84882.1 (Hypothetical protein); ONH84883.1 (Hypothetical protein); ONH84801.1 (Hypothetical protein); ONH84825.1 (Hypothetical protein); ONH84279.1 (Hypothetical protein); ONH84328.1 (Hypothetical protein); ONH83959.1 (Hypothetical protein); ONH83999.1 (Hypothetical protein); ONH83925.1 (Hypothetical protein); ONH83926.1 (Hypothetical protein); ONH83809.1 (Hypothetical protein); ONH83250.1 (Hypothetical protein); ONH83209.1 (Hypothetical protein); ONH83219.1 (Hypothetical protein); ONH82653.1 (Hypothetical protein); ONH82523.1 (Hypothetical protein)
Mixed, incl. Glycosyltransferase family 87, and Domain of unknown function DUF4214: ONH84882.1 (Hypothetical protein); ONH84883.1 (Hypothetical protein); ONH84801.1 (Hypothetical protein); ONH84825.1 (Hypothetical protein); ONH84279.1 (Hypothetical protein); ONH84328.1 (Hypothetical protein); ONH83959.1 (Hypothetical protein); ONH83999.1 (Hypothetical protein); ONH83250.1 (Hypothetical protein); ONH83219.1 (Hypothetical protein); ONH82523.1 (Hypothetical protein)
Mixed, incl. Response to tellurium ion, and Pectate lyase superfamily protein: ONH84825.1 (Hypothetical protein); ONH84279.1 (Hypothetical protein); ONH84328.1 (Hypothetical protein); ONH83250.1 (Hypothetical protein); ONH83219.1 (Hypothetical protein)
Mixed, incl. Calx-beta domain, and Glycosyltransferase family 87: ONH84882.1 (Hypothetical protein); ONH84883.1 (Hypothetical protein); ONH84801.1 (Hypothetical protein); ONH83959.1 (Hypothetical protein); ONH82523.1 (Hypothetical protein)
Acyltransferase family: ONH85200.1 (Hypothetical protein); ONH84881.1 (Acyltransferase); ONH84584.1 (Hypothetical protein); ONH82306.1 (Hypothetical protein); ONH81849.1 (Hypothetical protein)
Mixed, incl. Cyclase activity, and Peptidyl-aspartic acid modification: ONH83481.1 (Hypothetical protein); ONH83482.1 (Hypothetical protein); ONH83483.1 (Hypothetical protein); ONH83518.1 (Hypothetical protein); ONH83484.1 (Hypothetical protein)
Mixed, incl. Lipopolysaccharide core region metabolic process, and Cell surface: ONH84528.1 (Hypothetical protein); ONH84529.1 (Hypothetical protein); ONH84530.1 (Hypothetical protein); ONH84531.1 (Hypothetical protein); ONH84532.1 (Hypothetical protein)
Mixed, incl. Acetyltransferase (GNAT) domain, and 2-hydroxy-3-keto-5-methylthiopentenyl-1-phosphate phosphatase activity: ONH82767.1 (Hypothetical protein); ONH82769.1 (Hypothetical protein); ONH82770.1 (Hypothetical protein); ONH82771.1 (Alpha/beta hydrolase); ONH82782.1 (GNAT family N-acetyltransferase)
Mixed, incl. Protoporphyrinogen oxidase activity, and CobQ/CobB/MinD/ParA nucleotide binding domain: ONH84428.1 (CAAX protease); ONH84429.1 (Hypothetical protein); ONH84430.1 (Hypothetical protein); ONH83625.1 (DNA polymerase III subunit epsilon); ONH82694.1 (Hypothetical protein); ONH82223.1 (Hypothetical protein)
Mixed, incl. Ribosomal large subunit binding, and De novo CTP biosynthetic process: tsf (30S ribosomal protein S2); pyrH (UMP kinase); frr (Ribosome recycling factor); uppS (Di-trans,poly-cis-decaprenylcistransferase); cdsA (Phosphatidate cytidylyltransferase); ONH84513.1 (RIP metalloprotease RseP)
Mixed, incl. Peptidase S9A, prolyl oligopeptidase, and Methyltransferase domain: ONH84777.1 (Hypothetical protein); ONH83844.1 (Hypothetical protein); ONH82444.1 (Hypothetical protein); ONH82353.1 (2-phosphosulfolactate phosphatase); ONH82044.1 (S9 family peptidase)
Mixed, incl. Phospholipid transport, and Flavin containing amine oxidoreductase: MlaD (Outer membrane lipid asymmetry maintenance protein MlaD); yohD (Hypothetical protein); ONH84182.1 (Hypothetical protein); ONH83553.1 (Hypothetical protein); ONH83554.1 (Hypothetical protein); metN2 (Polyamine ABC transporter ATP-binding protein); mlaE_1 (Hypothetical protein); ONH83557.1 (Hypothetical protein); ONH83558.1 (Hypothetical protein); ONH83459.1 (Hypothetical protein); APZ41_009860 (Hypothetical protein); mlaE_2 (ABC transporter permease); ONH83118.1 (ABC transporter); mlaC_2 (Hypothetical protein); ONH82300.1 (Hypothetical protein); ONH81445.1 (Hypothetical protein)
Phospholipid transport: MlaD (Outer membrane lipid asymmetry maintenance protein MlaD); ONH83553.1 (Hypothetical protein); ONH83554.1 (Hypothetical protein); metN2 (Polyamine ABC transporter ATP-binding protein); mlaE_1 (Hypothetical protein); ONH83557.1 (Hypothetical protein); APZ41_009860 (Hypothetical protein); mlaE_2 (ABC transporter permease); ONH83118.1 (ABC transporter); mlaC_2 (Hypothetical protein)
Phospholipid transport: MlaD (Outer membrane lipid asymmetry maintenance protein MlaD); APZ41_009860 (Hypothetical protein); mlaE_2 (ABC transporter permease); ONH83118.1 (ABC transporter); mlaC_2 (Hypothetical protein)
Phospholipid transport, and Flavin containing amine oxidoreductase: ONH83553.1 (Hypothetical protein); ONH83554.1 (Hypothetical protein); metN2 (Polyamine ABC transporter ATP-binding protein); mlaE_1 (Hypothetical protein); ONH83557.1 (Hypothetical protein)
Mixed, incl. Peptidoglycan turnover, and SNARE associated Golgi protein: yohD (Hypothetical protein); ONH84182.1 (Hypothetical protein); ONH83459.1 (Hypothetical protein); ONH82300.1 (Hypothetical protein); ONH81445.1 (Hypothetical protein)
Mostly uncharacterized, incl. MobA-like NTP transferase, and Plasmid encoded RepA protein: ONH85095.1 (Hypothetical protein); ONH85182.1 (Hypothetical protein); ONH84852.1 (DNA helicase); ONH84563.1 (Hypothetical protein); ONH84564.1 (Hypothetical protein); ONH84583.1 (Chloride channel protein); ONH84567.1 (Hypothetical protein); ONH84469.1 (Nucleotidyltransferase); ONH84470.1 (acyl-CoA synthetase); ONH84471.1 (Hypothetical protein); ONH84474.1 (Hypothetical protein); ONH84475.1 (Hypothetical protein); ONH84476.1 (Hypothetical protein); ONH84478.1 (8-amino-7-oxononanoate synthase); ONH84479.1 (Hypothetical protein); ONH84480.1 (Hypothetical protein); ONH84481.1 (Hypothetical protein); ONH84482.1 (Phosphatidylglycerophosphate synthase); ONH84483.1 (Hypothetical protein); ONH84484.1 (Hypothetical protein); ONH84485.1 (HIT family protein); ONH84488.1 (Fatty acid hydroxylase); ONH84502.1 (dATP pyrophosphohydrolase); ONH84489.1 (Hypothetical protein); ONH84168.1 (Hypothetical protein); ONH84117.1 (Transcriptional regulator); ONH84012.1 (Metallophosphoesterase); ONH83947.1 (Crp/Fnr family transcriptional regulator); ONH83633.1 (Hypothetical protein); ONH83634.1 (Hypothetical protein); ONH83635.1 (Paraquat-inducible protein B); ONH83636.1 (Hypothetical protein); ONH83521.1 (Hypothetical protein); ONH83522.1 (Hypothetical protein); ONH83523.1 (Hypothetical protein); ONH83524.1 (Hypothetical protein); UvsE (UV damage repair endonuclease UvsE); iscR_1 (Transcriptional regulator); ONH83458.1 (Restriction endonuclease subunit R); ONH83375.1 (Hypothetical protein); ONH83293.1 (Hypothetical protein); kbl (8-amino-7-oxononanoate synthase); ONH83297.1 (Hypothetical protein); pdhS (Hypothetical protein); ONH83299.1 (Hypothetical protein); ONH82308.1 (Formate C-acetyltransferase glycine radical); ONH82080.1 (Hypothetical protein); ONH82010.1 (Hypothetical protein); ONH82023.1 (Capsular biosynthesis protein); ONH82011.1 (Protein-tyrosine-phosphatase); ONH81915.1 (Plasmid replication protein); ONH81236.1 (Conjugal transfer protein TraA); APZ41_021110 (Copper resistance protein); APZ41_021595 (IS630 family transposase); ONH81111.1 (DUF305 domain-containing protein)
Mostly uncharacterized, incl. Plasmid encoded RepA protein, and PRC-barrel domain: ONH85095.1 (Hypothetical protein); ONH85182.1 (Hypothetical protein); ONH84852.1 (DNA helicase); ONH84563.1 (Hypothetical protein); ONH84564.1 (Hypothetical protein); ONH84583.1 (Chloride channel protein); ONH84567.1 (Hypothetical protein); ONH84484.1 (Hypothetical protein); ONH84168.1 (Hypothetical protein); ONH84117.1 (Transcriptional regulator); ONH84012.1 (Metallophosphoesterase); ONH83947.1 (Crp/Fnr family transcriptional regulator); ONH83633.1 (Hypothetical protein); ONH83634.1 (Hypothetical protein); ONH83635.1 (Paraquat-inducible protein B); ONH83636.1 (Hypothetical protein); UvsE (UV damage repair endonuclease UvsE); iscR_1 (Transcriptional regulator); ONH83458.1 (Restriction endonuclease subunit R); ONH83375.1 (Hypothetical protein); ONH83297.1 (Hypothetical protein); pdhS (Hypothetical protein); ONH83299.1 (Hypothetical protein); ONH82308.1 (Formate C-acetyltransferase glycine radical); ONH82080.1 (Hypothetical protein); ONH82010.1 (Hypothetical protein); ONH82023.1 (Capsular biosynthesis protein); ONH82011.1 (Protein-tyrosine-phosphatase); ONH81915.1 (Plasmid replication protein); ONH81236.1 (Conjugal transfer protein TraA); APZ41_021110 (Copper resistance protein); APZ41_021595 (IS630 family transposase); ONH81111.1 (DUF305 domain-containing protein)
Mostly uncharacterized, incl. Plasmid encoded RepA protein, and PRC-barrel domain: ONH85095.1 (Hypothetical protein); ONH85182.1 (Hypothetical protein); ONH84852.1 (DNA helicase); ONH84484.1 (Hypothetical protein); ONH84168.1 (Hypothetical protein); ONH84117.1 (Transcriptional regulator); ONH84012.1 (Metallophosphoesterase); ONH83947.1 (Crp/Fnr family transcriptional regulator); ONH83633.1 (Hypothetical protein); ONH83634.1 (Hypothetical protein); ONH83635.1 (Paraquat-inducible protein B); ONH83636.1 (Hypothetical protein); UvsE (UV damage repair endonuclease UvsE); iscR_1 (Transcriptional regulator); ONH83458.1 (Restriction endonuclease subunit R); ONH83375.1 (Hypothetical protein); ONH83297.1 (Hypothetical protein); pdhS (Hypothetical protein); ONH83299.1 (Hypothetical protein); ONH82080.1 (Hypothetical protein); ONH82010.1 (Hypothetical protein); ONH82023.1 (Capsular biosynthesis protein); ONH82011.1 (Protein-tyrosine-phosphatase); ONH81915.1 (Plasmid replication protein); ONH81236.1 (Conjugal transfer protein TraA); APZ41_021110 (Copper resistance protein); APZ41_021595 (IS630 family transposase)
Mostly uncharacterized, incl. Plasmid encoded RepA protein, and Fatty acid desaturase: ONH84852.1 (DNA helicase); ONH84484.1 (Hypothetical protein); ONH84117.1 (Transcriptional regulator); ONH84012.1 (Metallophosphoesterase); ONH83458.1 (Restriction endonuclease subunit R); ONH83375.1 (Hypothetical protein); ONH83297.1 (Hypothetical protein); pdhS (Hypothetical protein); ONH83299.1 (Hypothetical protein); ONH82080.1 (Hypothetical protein); ONH82010.1 (Hypothetical protein); ONH82023.1 (Capsular biosynthesis protein); ONH82011.1 (Protein-tyrosine-phosphatase); ONH81915.1 (Plasmid replication protein); ONH81236.1 (Conjugal transfer protein TraA); APZ41_021110 (Copper resistance protein); APZ41_021595 (IS630 family transposase)
Mostly uncharacterized, incl. Fatty acid desaturase, and Protein of unknown function DUF2141: ONH84852.1 (DNA helicase); ONH84484.1 (Hypothetical protein); ONH84012.1 (Metallophosphoesterase); ONH83458.1 (Restriction endonuclease subunit R); ONH83375.1 (Hypothetical protein); ONH83297.1 (Hypothetical protein); pdhS (Hypothetical protein); ONH83299.1 (Hypothetical protein); ONH82010.1 (Hypothetical protein); ONH82023.1 (Capsular biosynthesis protein); ONH82011.1 (Protein-tyrosine-phosphatase)
Mixed, incl. Fatty acid desaturase, and Helicase/UvrB, N-terminal: ONH84852.1 (DNA helicase); ONH83458.1 (Restriction endonuclease subunit R); ONH83375.1 (Hypothetical protein); ONH83297.1 (Hypothetical protein); pdhS (Hypothetical protein); ONH83299.1 (Hypothetical protein)
Mixed, incl. PRC-barrel domain, and ABC-type transport auxiliary lipoprotein component: ONH85095.1 (Hypothetical protein); ONH85182.1 (Hypothetical protein); ONH84168.1 (Hypothetical protein); ONH83947.1 (Crp/Fnr family transcriptional regulator); ONH83633.1 (Hypothetical protein); ONH83634.1 (Hypothetical protein); ONH83635.1 (Paraquat-inducible protein B); ONH83636.1 (Hypothetical protein)
Mixed, incl. Chloride channel, core, and Domain of unknown function (DUF305): ONH84563.1 (Hypothetical protein); ONH84564.1 (Hypothetical protein); ONH84583.1 (Chloride channel protein); ONH82308.1 (Formate C-acetyltransferase glycine radical); ONH81111.1 (DUF305 domain-containing protein)
Ribosomal small subunit biogenesis, and tRNA pseudouridine synthesis: rimP (Ribosome maturation factor RimP); rbfA (Translation initiation factor IF-2); truB (tRNA pseudouridine(55) synthase TruB); era (Ribonuclease III); rsmA (16S rRNA (adenine(1518)-N(6)/adenine(1519)-N(6))- dimethyltransferase)
Mostly uncharacterized, incl. Bacterial ceramide synthase-like, and 8-amino-7-oxononanoate synthase activity: ONH84469.1 (Nucleotidyltransferase); ONH84470.1 (acyl-CoA synthetase); ONH84471.1 (Hypothetical protein); ONH84474.1 (Hypothetical protein); ONH84475.1 (Hypothetical protein); ONH84476.1 (Hypothetical protein); ONH84478.1 (8-amino-7-oxononanoate synthase); ONH84479.1 (Hypothetical protein); ONH84480.1 (Hypothetical protein); ONH84481.1 (Hypothetical protein); ONH84482.1 (Phosphatidylglycerophosphate synthase); ONH84483.1 (Hypothetical protein); ONH84485.1 (HIT family protein); ONH84488.1 (Fatty acid hydroxylase); ONH84502.1 (dATP pyrophosphohydrolase); ONH84489.1 (Hypothetical protein); ONH83521.1 (Hypothetical protein); ONH83522.1 (Hypothetical protein); ONH83523.1 (Hypothetical protein); ONH83524.1 (Hypothetical protein); ONH83293.1 (Hypothetical protein); kbl (8-amino-7-oxononanoate synthase)
Mixed, incl. Bacterial ceramide synthase-like, and 8-amino-7-oxononanoate synthase activity: ONH84469.1 (Nucleotidyltransferase); ONH84470.1 (acyl-CoA synthetase); ONH84471.1 (Hypothetical protein); ONH84478.1 (8-amino-7-oxononanoate synthase); ONH84480.1 (Hypothetical protein); ONH84481.1 (Hypothetical protein); ONH84482.1 (Phosphatidylglycerophosphate synthase); ONH84483.1 (Hypothetical protein); ONH84485.1 (HIT family protein); ONH84488.1 (Fatty acid hydroxylase); ONH84502.1 (dATP pyrophosphohydrolase); ONH84489.1 (Hypothetical protein); ONH83293.1 (Hypothetical protein); kbl (8-amino-7-oxononanoate synthase)
Mixed, incl. HIT-like superfamily, and Response to nitrosative stress: ONH84480.1 (Hypothetical protein); ONH84481.1 (Hypothetical protein); ONH84482.1 (Phosphatidylglycerophosphate synthase); ONH84483.1 (Hypothetical protein); ONH84485.1 (HIT family protein); ONH84488.1 (Fatty acid hydroxylase); ONH84502.1 (dATP pyrophosphohydrolase); ONH84489.1 (Hypothetical protein)
Mixed, incl. DsrEFH-like, and OsmC/Ohr family: ONH83053.1 (Hypothetical protein); ONH81615.1 (Hypothetical protein); ONH81515.1 (Hypothetical protein); ONH81190.1 (Peroxiredoxin); ONH81191.1 (DUF4440 domain-containing protein)
Mixed, incl. Lytic transglycolase, and Surface antigen D15-like: ONH85196.1 (Hypothetical protein); ONH84172.1 (Amidohydrolase); ONH84173.1 (Hypothetical protein); ONH84174.1 (Hypothetical protein); ONH83697.1 (Hypothetical protein); amiA (Cell wall hydrolase); ONH81829.1 (CBS domain-containing protein); ONH81830.1 (Hypothetical protein); rlpA (Hypothetical protein); rlpA-2 (Hypothetical protein); rlpA-3 (Sporulation and cell division repeat protein); mltB (Lytic transglycosylase); ONH81367.1 (Hypothetical protein); ONH81280.1 (Hypothetical protein); ONH81147.1 (Hypothetical protein)
Lytic transglycolase, and Aminoglycan catabolic process: ONH85196.1 (Hypothetical protein); amiA (Cell wall hydrolase); rlpA-2 (Hypothetical protein); rlpA-3 (Sporulation and cell division repeat protein); mltB (Lytic transglycosylase); ONH81367.1 (Hypothetical protein); ONH81280.1 (Hypothetical protein); ONH81147.1 (Hypothetical protein)
Aminoacyl-tRNA synthetase: gltX_1 (tRNA glutamyl-Q(34) synthetase GluQRS); valS (valine--tRNA ligase); argS_2 (arginine--tRNA ligase); serS (serine--tRNA ligase); metG (methionine--tRNA ligase); glyQ (glycine--tRNA ligase subunit alpha); glyS (glycine--tRNA ligase subunit beta); tyrS (tyrosine--tRNA ligase); thrS (threonine--tRNA ligase); ileS (isoleucine--tRNA ligase); gltX (glutamate--tRNA ligase); leuS (leucine--tRNA ligase); ONH82581.1 (Hypothetical protein); proS (proline--tRNA ligase); pheS (phenylalanine--tRNA ligase subunit alpha); pheT (phenylalanine--tRNA ligase subunit beta)
Mixed, incl. Beta-lactamase, and EamA domain: ONH85171.1 (Hypothetical protein); ONH85172.1 (Diguanylate cyclase); ONH85173.1 (Serine hydrolase); ONH84400.1 (Hypothetical protein); ONH84401.1 (Phosphohydrolase); ONH84402.1 (Hypothetical protein); ONH84416.1 (ABC transporter); ONH84403.1 (ABC transporter permease); ybhF_1 (Multidrug ABC transporter ATP-binding protein); ONH84405.1 (Hypothetical protein); ONH84323.1 (SAM-dependent methyltransferase); ONH84336.1 (Serine hydrolase); ONH83836.1 (Hypothetical protein); ONH83837.1 (MBL fold metallo-hydrolase); ONH83838.1 (Multidrug transporter); ONH83839.1 (EamA family transporter); ONH83891.1 (SAM-dependent methyltransferase); ONH83841.1 (Hypothetical protein); arnC_2 (Glycosyltransferase); ONH83843.1 (Multidrug transporter); ONH83892.1 (Hypothetical protein); ONH82602.1 (Serine hydrolase); ONH82617.1 (Serine hydrolase); ONH81566.1 (Esterase); ONH81564.1 (Hypothetical protein); ONH81565.1 (Thioredoxin family protein); dap_3 (Serine hydrolase)
Mixed, incl. Beta-lactamase, and Dipeptidase activity: ONH85171.1 (Hypothetical protein); ONH85172.1 (Diguanylate cyclase); ONH85173.1 (Serine hydrolase); ONH84400.1 (Hypothetical protein); ONH84401.1 (Phosphohydrolase); ONH84402.1 (Hypothetical protein); ONH84416.1 (ABC transporter); ONH84403.1 (ABC transporter permease); ybhF_1 (Multidrug ABC transporter ATP-binding protein); ONH84405.1 (Hypothetical protein); ONH84323.1 (SAM-dependent methyltransferase); ONH84336.1 (Serine hydrolase); ONH82602.1 (Serine hydrolase); ONH82617.1 (Serine hydrolase); ONH81566.1 (Esterase); ONH81564.1 (Hypothetical protein); ONH81565.1 (Thioredoxin family protein); dap_3 (Serine hydrolase)
Mixed, incl. Beta-lactamase, and Dipeptidase activity: ONH85171.1 (Hypothetical protein); ONH85172.1 (Diguanylate cyclase); ONH85173.1 (Serine hydrolase); ONH84323.1 (SAM-dependent methyltransferase); ONH84336.1 (Serine hydrolase); ONH82602.1 (Serine hydrolase); ONH82617.1 (Serine hydrolase); ONH81566.1 (Esterase); ONH81564.1 (Hypothetical protein); ONH81565.1 (Thioredoxin family protein); dap_3 (Serine hydrolase)
Beta-lactamase: ONH85172.1 (Diguanylate cyclase); ONH85173.1 (Serine hydrolase); ONH82602.1 (Serine hydrolase); ONH82617.1 (Serine hydrolase); dap_3 (Serine hydrolase)
Aminoacyl-tRNA synthetase: gltX_1 (tRNA glutamyl-Q(34) synthetase GluQRS); argS_2 (arginine--tRNA ligase); metG (methionine--tRNA ligase); tyrS (tyrosine--tRNA ligase); ileS (isoleucine--tRNA ligase); gltX (glutamate--tRNA ligase); leuS (leucine--tRNA ligase); ONH82581.1 (Hypothetical protein); proS (proline--tRNA ligase); pheS (phenylalanine--tRNA ligase subunit alpha); pheT (phenylalanine--tRNA ligase subunit beta)
